# Amino sugar and nucleotide sugar metabolism - Belliella baltica
KEGG pathway bbd00520
Organism: Belliella baltica (Prokaryotes > Bacteria > Bacteroidota > Belliella)
Genes are placed on KEGG's reference pathway by orthology. The organism may not use every step.
Class: Metabolism > Carbohydrate metabolism

## GDP-Man biosynthesis, Fru-6P => GDP-Man (module M01000, complete in this genome)
Step 1: D-Fructose 6-phosphate <=> D-Mannose 6-phosphate. D-Mannose 6-phosphate <=> D-Fructose 6-phosphate (R00772, EC 5.3.1.8). Catalysed by mannose-6-phosphate isomerase: Belba_2395.
Step 2: D-Mannose 6-phosphate <=> D-Mannose 1-phosphate (R01818, EC 5.4.2.8). Catalysed by phosphomannomutase: Belba_0648.
Step 3: D-Mannose 1-phosphate <=> GDP-mannose. GTP + D-Mannose 1-phosphate <=> Diphosphate + GDP-mannose (R00885, EC 2.7.7.13). Catalysed by mannose-1-phosphate guanylyltransferase: Belba_2037.

## UDP-GlcA/GalA biosynthesis, UDP-Glc => UDP-GlcA => UDP-GalA (module M00999, complete in this genome)
Step 1: UDP-glucose => UDP-glucuronate. UDP-glucose + H2O + 2 NAD+ <=> UDP-glucuronate + 2 NADH + 2 H+ (R00286, EC 1.1.1.22). Catalysed by UDPglucose 6-dehydrogenase: Belba_2369, Belba_2394.
Step 2: UDP-glucuronate <=> UDP-D-galacturonate (R01385, EC 5.1.3.6). Catalysed by UDP-glucuronate 4-epimerase: Belba_2106.

## UDP-MurNAc biosynthesis, Fru-6P => UDP-MurNAc (module M00995, partly present)
Step 1: D-Fructose 6-phosphate => D-Glucosamine 6-phosphate. L-Glutamine + D-Fructose 6-phosphate <=> L-Glutamate + D-Glucosamine 6-phosphate (R00768, EC 2.6.1.16). Catalysed by glutamine---fructose-6-phosphate transaminase (isomerizing): Belba_1067.
Step 2: D-Glucosamine 6-phosphate <=> alpha-D-Glucosamine 1-phosphate. Reaction R02060. No gene is listed for this step.
Step 3: alpha-D-Glucosamine 1-phosphate => N-Acetyl-alpha-D-glucosamine 1-phosphate. Reaction R05332. No gene is listed for this step.
Step 4: N-Acetyl-alpha-D-glucosamine 1-phosphate => UDP-N-acetyl-alpha-D-glucosamine. Reaction R00416. No gene is listed for this step.
Step 5: UDP-N-acetyl-alpha-D-glucosamine => UDP-N-acetyl-3-(1-carboxyvinyl)-D-glucosamine. Phosphoenolpyruvate + UDP-N-acetyl-alpha-D-glucosamine <=> UDP-N-acetyl-3-(1-carboxyvinyl)-D-glucosamine + Orthophosphate (R00660, EC 2.5.1.7). Catalysed by UDP-N-acetylglucosamine 1-carboxyvinyltransferase: Belba_0444.
Step 6: UDP-N-acetyl-3-(1-carboxyvinyl)-D-glucosamine => UDP-N-acetylmuramate. UDP-N-acetylmuramate + NAD+ <=> UDP-N-acetyl-3-(1-carboxyvinyl)-D-glucosamine + NADH + H+ (R03191, EC 1.3.1.98). Catalysed by UDP-N-acetylmuramate dehydrogenase: Belba_2708. Alternatively: UDP-N-acetylmuramate + NADP+ <=> UDP-N-acetyl-3-(1-carboxyvinyl)-D-glucosamine + NADPH + H+ (R03192, EC 1.3.1.98). Catalysed by UDP-N-acetylmuramate dehydrogenase: Belba_2708.

## UDP-Glc biosynthesis, Glc => UDP-Glc (module M00549, partly present)
Step 1: alpha-D-Glucose => alpha-D-Glucose 6-phosphate. ATP + alpha-D-Glucose <=> ADP + alpha-D-Glucose 6-phosphate (R01786, EC 2.7.1.2). Catalysed by glucokinase: Belba_2926, Belba_3254. Alternatively: Polyphosphate + alpha-D-Glucose <=> Polyphosphate + alpha-D-Glucose 6-phosphate (R02189, EC 2.7.1.63). Catalysed by polyphosphate glucokinase: Belba_2874.
Step 2: alpha-D-Glucose 6-phosphate <=> D-Glucose 1-phosphate. D-Glucose 1-phosphate <=> alpha-D-Glucose 6-phosphate (R00959, EC 5.4.2.2). Catalysed by phosphoglucomutase: Belba_2901.
Step 3: D-Glucose 1-phosphate <=> UDP-glucose. Reaction R00289. No gene is listed for this step.

## Further reactions
- 1,6-Anhydro-N-acetyl-beta-muramate => N-Acetylmuramic acid 6-phosphate. ATP + 1,6-Anhydro-N-acetyl-beta-muramate + H2O <=> ADP + N-Acetylmuramic acid 6-phosphate (R12755, EC 2.7.1.170). Catalysed by anhydro-N-acetylmuramic acid kinase: Belba_1168.
- alpha-D-Galactose => alpha-D-Galactose 1-phosphate. ATP + alpha-D-Galactose <=> ADP + alpha-D-Galactose 1-phosphate (R01092, EC 2.7.1.6). Catalysed by galactokinase: Belba_0321.
- UDP-glucose <=> UDP-alpha-D-galactose (R00291, EC 5.1.3.2). Catalysed by UDP-glucose 4-epimerase: Belba_3324.
- D-Glucosamine 6-phosphate => D-Fructose 6-phosphate. D-Glucosamine 6-phosphate + H2O <=> D-Fructose 6-phosphate + Ammonia (R00765, EC 3.5.99.6). Catalysed by glucosamine-6-phosphate deaminase: Belba_3253.
- UDP-N-acetyl-alpha-D-glucosamine <=> UDP-N-acetyl-D-mannosamine (R00420, EC 5.1.3.14). Catalysed by UDP-N-acetylglucosamine 2-epimerase (non-hydrolysing): Belba_0841.
- N-Acetyl-D-glucosamine <=> N-Acetyl-D-mannosamine (R01207, EC 5.1.3.8). Catalysed by N-acylglucosamine 2-epimerase: Belba_3237.
- Chitobiose => N-Acetyl-D-glucosamine. Chitobiose + H2O <=> 2 N-Acetyl-D-glucosamine (R00022, EC 3.2.1.52). Catalysed by beta-N-acetylhexosaminidase: Belba_1615; hexosaminidase: Belba_3266.
- N-Acetylmuramic acid 6-phosphate <=> N-Acetyl-D-glucosamine 6-phosphate. (R)-Lactate + N-Acetyl-D-glucosamine 6-phosphate <=> N-Acetylmuramic acid 6-phosphate + H2O (R08555, EC 4.2.1.126). Catalysed by N-acetylmuramic acid 6-phosphate etherase: Belba_0552.
- alpha-D-Glucose 6-phosphate <=> beta-D-Fructose 6-phosphate (R02740, EC 5.3.1.9). Catalysed by glucose-6-phosphate isomerase: Belba_2360.
- alpha-D-Glucose 6-phosphate <=> D-Fructose 6-phosphate (R13199, EC 5.3.1.9). Catalysed by glucose-6-phosphate isomerase: Belba_2360.
- 1,4-beta-D-Xylan => D-Xylose. D-Xylose + 1,4-beta-D-Xylan <=> 1,4-beta-D-Xylan + H2O (R01433, EC 3.2.1.37). Catalysed by xylan 1,4-beta-xylosidase: Belba_2171, Belba_3293.
- Arabinan => L-Arabinose. Arabinan + H2O <=> Arabinan + L-Arabinose (R01762, EC 3.2.1.55). Catalysed by alpha-L-arabinofuranosidase: Belba_1757; arabinoxylan arabinofuranohydrolase: Belba_2175.
- GDP-L-fucose <=> GDP-4-dehydro-6-deoxy-D-mannose. GDP-L-fucose + NADP+ <=> GDP-4-dehydro-6-deoxy-D-mannose + NADPH + H+ (R05692, EC 1.1.1.271). Catalysed by GDP-L-fucose synthase: Belba_2383.
- D-Fructose => D-Fructose 6-phosphate. ATP + D-Fructose <=> ADP + D-Fructose 6-phosphate (R00760, EC 2.7.1.4). Catalysed by fructokinase: Belba_3584.

## Other genes on the map
- Belba_3247: dihydrodipicolinate synthase/N-acetylneuraminate lyase [K01639; EC 4.1.3.3]
- Belba_2379: nucleotide sugar dehydrogenase [K02474; EC 1.1.1.136, 1.1.1.-]
- Belba_3196: putative PLP-dependent enzyme possibly involved in cell wall biogenesis [K13017; EC 2.6.1.98]
- Belba_2386: GDP-mannose 4,6-dehydratase [K01711; EC 4.2.1.47]

## Compounds on the reference map, across all species
UDP-glucose; D-Glucose; UDP-N-acetyl-alpha-D-glucosamine; UDP-alpha-D-galactose; D-Fructose 6-phosphate; D-Fructose; GDP-mannose; D-Glucose 1-phosphate; CMP-N-acetylneuraminate; N-Acetyl-D-glucosamine; D-Mannose; UDP-glucuronate; D-Xylose; UDP-D-xylose; D-Glucuronate; UDP-N-acetyl-D-galactosamine; D-Arabinose; L-Arabinose; alpha-D-Glucose; N-Acetylneuraminate; D-Mannose 6-phosphate; GDP-L-fucose; D-Glucosamine; D-Galacturonate; D-Glucosamine 6-phosphate; N-Acetyl-D-glucosamine 6-phosphate; GDP-glucose; alpha-D-Galactose 1-phosphate; Chitin; ADP-glucose; CDP-glucose; UDP-D-galacturonate; D-Mannose 1-phosphate; N-Acetyl-D-mannosamine; alpha-D-Glucose 6-phosphate; Pectin; Chitosan; UDP-L-arabinose; GDP-D-mannuronate; alpha-D-Galactose; Ferricytochrome b5; Ferrocytochrome b5; L-Fucose; UDP-N-acetylmuramate; N-Acetyl-D-galactosamine; UDP-N-acetyl-D-mannosamine; CDP-4-dehydro-6-deoxy-D-glucose; GDP-4-dehydro-6-deoxy-D-mannose; UDP-apiose; Chitobiose; CDP-abequose; UDP-L-rhamnose; GDP-L-galactose; 1,4-beta-D-Xylan; Arabinan; N-Acetylmuramate; GDP-6-deoxy-D-talose; L-Fucose 1-phosphate; GDP-6-deoxy-D-mannose; N-Glycoloyl-neuraminate; CDP-3,6-dideoxy-D-glucose; CDP-3,6-dideoxy-D-mannose; CMP-N-glycoloylneuraminate; UDP-alpha-D-galactofuranose; beta-L-Arabinose 1-phosphate; 1-Phospho-alpha-D-galacturonate; UDP-4-dehydro-6-deoxy-D-glucose; N-Acetyl-D-mannosamine 6-phosphate; CDP-4-dehydro-3,6-dideoxy-D-glucose; N-Acetyl-alpha-D-glucosamine 1-phosphate; UDP-N-acetyl-2-amino-2-deoxy-D-glucuronate; UDP-2-acetamido-4-dehydro-2,6-dideoxyglucose; UDP-2-acetamido-4-amino-2,4,6-trideoxy-alpha-D-glucose; UDP-N-acetyl-3-(1-carboxyvinyl)-D-glucosamine; D-Glucuronate 1-phosphate; D-Glucosaminide; alpha-D-Glucosamine 1-phosphate; UDP-N-acetyl-D-mannosaminouronate; N-Acetylneuraminate 9-phosphate; D-Galactosamine 6-phosphate; UDP-6-sulfoquinovose; UDP-N-acetyl-D-galactosaminuronic acid; GDP-L-gulose; UDP-L-Ara4N; UDP-L-Ara4FN; UDP-L-Ara4O; Undecaprenyl phosphate alpha-L-Ara4FN; Undecaprenyl phosphate alpha-L-Ara4N; alpha-D-Arabinopyranose 1-phosphate; N-Acetylmuramic acid 6-phosphate; GDP-D-arabinopyranose; CDP-4-dehydro-3,6-dideoxy-D-glucose epimer; CDP-ascarylose; UDP-4-keto-rhamnose; N-Acetyl-alpha-D-galactosamine 1-phosphate; UDP-L-arabinofuranose; UDP-2,3-diacetamido-2,3-dideoxy-alpha-D-glucuronate; UDP-2,3-diacetamido-2,3-dideoxy-alpha-D-mannuronate; 1,6-Anhydro-N-acetyl-beta-muramate; UDP-2-acetamido-2,6-dideoxy-beta-L-arabino-hexos-4-ulose; UDP-4-amino-4,6-dideoxy-N-acetyl-beta-L-altrosamine; UDP-2,4-bis(acetamido)-2,4,6-trideoxy-beta-L-altropyranose; 2,4-Bis(acetamido)-2,4,6-trideoxy-beta-L-altropyranose; Pseudaminic acid; CMP-pseudaminic acid; UDP-N,N'-diacetylbacillosamine; UDP-2-acetamido-3-amino-2,3-dideoxy-alpha-D-glucuronate; UDP-2-acetamido-2-deoxy-alpha-D-ribo-hex-3-uluronate; N,N'-Diacetyllegionaminate; CMP-N,N'-diacetyllegionaminate; 2,4-Diacetamido-2,4,6-trideoxy-D-mannopyranose; GDP-4-amino-4,6-dideoxy-alpha-D-mannose; GDP-4-acetamido-4,6-dideoxy-alpha-D-mannose; 3-Deoxy-D-glycero-D-galacto-non-2-ulopyranosonate; N-Acetylmuramic acid alpha-1-phosphate; 3-Deoxy-D-glycero-D-galacto-non-2-ulopyranosonate 9-phosphate; CMP-3-deoxy-D-glycero-D-galacto-non-2-ulopyranosonate; alpha-D-Galactosamine 1-phosphate; UDP-N-acetyl-alpha-D-xylosamine

## Modules complete in this genome
- UDP-GlcA/GalA biosynthesis, UDP-Glc => UDP-GlcA => UDP-GalA (M00999)
- GDP-Man biosynthesis, Fru-6P => GDP-Man (M01000)

## Related pathways
- Glycolysis / Gluconeogenesis; Pentose and glucuronate interconversions; Fructose and mannose metabolism; Galactose metabolism; Ascorbate and aldarate metabolism; Starch and sucrose metabolism; Polyketide sugar unit biosynthesis; Acarbose and validamycin biosynthesis; Lipopolysaccharide biosynthesis; Peptidoglycan biosynthesis
